Riboflavin biosynthesis in Aspergillus coremiiformis

Class: Cofactor biosynthesis. Proteins placed by automatic annotation (unreviewed entries).

Sub-pathway: 2-hydroxy-3-oxobutyl phosphate from D-ribulose 5-phosphate
Step 1 of 1: 3,4-dihydroxy-2-butanone-4-phosphate synthase (EC 4.1.99.12). Genes: BDV28DRAFT_129062 (A0A5N6ZCN2)
  D-ribulose 5-phosphate = (2S)-2-hydroxy-3-oxobutyl phosphate + formate + H(+) [RHEA:18457]

Sub-pathway: riboflavin from 2-hydroxy-3-oxobutyl phosphate and 5-amino-6-(D-ribitylamino)uracil
Step 1 of 2: 6,7-dimethyl-8-ribityllumazine synthase (EC 2.5.1.78). Genes: BDV28DRAFT_73864 (A0A5N6YTU6)
  (2S)-2-hydroxy-3-oxobutyl phosphate + 5-amino-6-(D-ribitylamino)uracil = 6,7-dimethyl-8-(1-D-ribityl)lumazine + phosphate + 2 H2O + H(+) [RHEA:26152]
